Organism: Melopsittacus undulatus. Proteins placed by automatic annotation (unreviewed entries).

Sub-pathway: serotonin from L-tryptophan
Step 1 of 2: tryptophan 5-monooxygenase (EC 1.14.16.4). Genes: LOC101875764 (A0A8C6IXT0), LOC101868505 (A0A8C6JTM5)
  (6R)-L-erythro-5,6,7,8-tetrahydrobiopterin + L-tryptophan + O2 = 5-hydroxy-L-tryptophan + (4aS,6R)-4a-hydroxy-L-erythro-5,6,7,8-tetrahydrobiopterin [RHEA:16709]

Pathway: serotonin biosynthesis (aromatic compound metabolism) in Melopsittacus undulatus.
